# 18 > 3 > 2 > 1

Organism: Solanum tuberosum
Source: MapMan bin assignment (Mercator4 v7, UniTato)

Genes assigned to this bin (2):
- Soltu.DM.03G036630
- Soltu.DM.06G022450

Identifier: 18.3.2.1
Parent bin: 18 > 3 > 2
